Organism: Triticum dicoccoides
Source: MapMan bin assignment (PLAZA 5.0)

Genes assigned to this bin (10):
- LOC119267394 (uncharacterized protein At2g34160-like)
- LOC119272838 (uncharacterized protein At2g34160-like)
- LOC119275282 (uncharacterized protein At2g34160-like)
- LOC119282017 (uncharacterized protein At2g34160-like)
- LOC119316613 (uncharacterized protein At2g34160-like)
- LOC119323668 (uncharacterized protein At2g34160-like)
- LOC119330186 (uncharacterized protein At2g34160-like)
- LOC119337864 (uncharacterized protein At2g34160-like)
- TRIDC1AG014030
- TRIDC1BG020260

MapMan bin: RNA biosynthesis > RNA polymerase II-dependent transcription > transcription termination > R-loop removal > R-loop reader protein (ALBA1/2)
Identifier: 15.3.6.2.1
Parent bin: RNA biosynthesis > RNA polymerase II-dependent transcription > transcription termination > R-loop removal
